Alginate biosynthesis in Dokdonella fugitiva

Class: Glycan biosynthesis. Proteins placed by automatic annotation (unreviewed entries).

Other members. Genes: FHW12_003242 (A0A839F345)
